A KEGG organism pathway
Organism: Leishmania martiniquensis (Eukaryotes > Protists > Euglenozoa > Kinetoplasts)
Derived from the reference map by orthology, which does not show that the pathway is active here.

## Reactions
7,8-Dihydroneopterin 3'-triphosphate => 7,8-Dihydroneopterin. 7,8-Dihydroneopterin 3'-triphosphate + 3 H2O <=> 7,8-Dihydroneopterin + 3 Orthophosphate (R04620, EC 3.1.3.1). Catalysed by alkaline phosphatase D: LSCM1_06750 (92516670).
Dihydropteroate => Dihydrofolate. ATP + Dihydropteroate + L-Glutamate <=> ADP + Orthophosphate + Dihydrofolate (R02237, EC 6.3.2.17). Catalysed by folylpolyglutamate synthase: LSCM1_00273 (92510437).
Dihydrofolate <=> Tetrahydrofolate. Tetrahydrofolate + NAD+ <=> Dihydrofolate + NADH + H+ (R00936, EC 1.5.1.3). Catalysed by dihydrofolate reductase / thymidylate synthase: LSCM1_07994 (92517853).
Dihydrofolate <=> Tetrahydrofolate. Tetrahydrofolate + NADP+ <=> Dihydrofolate + NADPH + H+ (R00939, EC 1.5.1.3). Catalysed by dihydrofolate reductase / thymidylate synthase: LSCM1_07994.
Dihydrofolate <=> Folate. Dihydrofolate + NAD+ <=> Folate + NADH + H+ (R02235, EC 1.5.1.3). Catalysed by dihydrofolate reductase / thymidylate synthase: LSCM1_07994.
Folate => Tetrahydrofolate. Tetrahydrofolate + 2 NAD+ <=> Folate + 2 NADH + 2 H+ (R00937, EC 1.5.1.3). Catalysed by dihydrofolate reductase / thymidylate synthase: LSCM1_07994.
Tetrahydrofolate <=> THF-L-glutamate. ATP + Tetrahydrofolate + L-Glutamate <=> ADP + Orthophosphate + THF-L-glutamate (R00942, EC 6.3.2.17). Catalysed by folylpolyglutamate synthase: LSCM1_00273.
Folate => Tetrahydrofolate. Tetrahydrofolate + 2 NADP+ <=> Folate + 2 NADPH + 2 H+ (R00940, EC 1.5.1.3). Catalysed by dihydrofolate reductase / thymidylate synthase: LSCM1_07994.
Dihydrofolate <=> Folate. Dihydrofolate + NADP+ <=> Folate + NADPH + H+ (R02236, EC 1.5.1.3). Catalysed by dihydrofolate reductase / thymidylate synthase: LSCM1_07994.
Tetrahydrobiopterin => 4a-Hydroxytetrahydrobiopterin. L-Phenylalanine + Tetrahydrobiopterin + Oxygen <=> L-Tyrosine + 4a-Hydroxytetrahydrobiopterin (R07211, EC 1.14.16.1). Catalysed by phenylalanine-4-hydroxylase: LSCM1_03151 (92513215).
4a-Hydroxytetrahydrobiopterin => Dihydrobiopterin. 4a-Hydroxytetrahydrobiopterin <=> Dihydrobiopterin + H2O (R04734, EC 4.2.1.96). Catalysed by 4a-hydroxytetrahydrobiopterin dehydratase: LSCM1_06533 (92516465).
THF-polyglutamate <=> THF-polyglutamate. ATP + THF-polyglutamate(n) + L-Glutamate <=> ADP + Orthophosphate + THF-polyglutamate(n+1) (R04241, EC 6.3.2.17). Catalysed by folylpolyglutamate synthase: LSCM1_00273.

The pathway described above: Folate biosynthesis - Leishmania martiniquensis
KEGG pathway lmat00790
Class: Metabolism > Metabolism of cofactors and vitamins
